Organism: Carpinus fangiana
Source: MapMan bin assignment (PLAZA 5.0)

Component (2):
Cfa011755, Cfa023961

Component Tim8 (1):
Cfa018742

Component Tim9 (3):
Cfa011504, Cfa016018, Cfa017379

MapMan bin: Protein translocation > mitochondrion > inner mitochondrion membrane TIM22 insertion system
Identifier: 23.2.4
Parent bin: Protein translocation > mitochondrion
Child terms with annotated genes: Protein translocation > mitochondrion > inner mitochondrion membrane TIM22 insertion system > component Tim22 (2); Protein translocation > mitochondrion > inner mitochondrion membrane TIM22 insertion system > component Tim8 (1); Protein translocation > mitochondrion > inner mitochondrion membrane TIM22 insertion system > component Tim9 (3)
